A KEGG organism pathway
Organism: Bradyrhizobium xenonodulans (Prokaryotes > Bacteria > Alphaproteobacteria > Bradyrhizobium)
Derived from the reference map by orthology, which does not show that the pathway is active here.
Only part of this genome's gene assignments is listed here.

## Reaction sequence 1
(1) L-Tyrosine <=> 3-(4-Hydroxyphenyl)pyruvate. L-Tyrosine + 2-Oxoglutarate <=> 3-(4-Hydroxyphenyl)pyruvate + L-Glutamate (R00734, EC 2.6.1.1, 2.6.1.9). Catalysed by aspartate aminotransferase: I3J27_33375; histidinol-phosphate aminotransferase: hisC (I3J27_04730), hisC (I3J27_33075).
(2) 3-(4-Hydroxyphenyl)pyruvate => Homogentisate. 3-(4-Hydroxyphenyl)pyruvate + Oxygen <=> Homogentisate + CO2 (R02521, EC 1.13.11.27). Catalysed by 4-hydroxyphenylpyruvate dioxygenase: hppD (I3J27_02510).
(3) Homogentisate => 4-Maleylacetoacetate. Homogentisate + Oxygen <=> 4-Maleylacetoacetate (R02519, EC 1.13.11.5). Catalysed by homogentisate 1,2-dioxygenase: hmgA (I3J27_02490).
(4) 4-Maleylacetoacetate <=> 4-Fumarylacetoacetate (R03181, EC 5.2.1.2). Catalysed by maleylacetoacetate isomerase: maiA (I3J27_03280).
(5) 4-Fumarylacetoacetate => Acetoacetate + Fumarate. Acetoacetate + Fumarate <=> 4-Fumarylacetoacetate + H2O (R01364, EC 3.7.1.2). Catalysed by fumarylacetoacetase: fahA (I3J27_02495).

## Further reactions
* 2-Hydroxy-5-carboxymethylmuconate semialdehyde <=> 5-Carboxymethyl-2-hydroxymuconate. 2-Hydroxy-5-carboxymethylmuconate semialdehyde + NAD+ + H2O <=> 5-Carboxymethyl-2-hydroxymuconate + NADH + H+ (R04418, EC 1.2.1.60). Catalysed by 5-carboxymethyl-2-hydroxymuconic-semialdehyde dehydrogenase: hpaE (I3J27_11150).
* Tyramine => 4-Hydroxyphenylacetaldehyde. Tyramine + H2O + Oxygen <=> 4-Hydroxyphenylacetaldehyde + Ammonia + Hydrogen peroxide (R02382, EC 1.4.3.4). Catalysed by monoamine oxidase: I3J27_05280.
* 2-Hydroxyhepta-2,4-dienedioate => 2,4-Dihydroxyhept-2-enedioate. 2-Hydroxyhepta-2,4-dienedioate + H2O <=> 2,4-Dihydroxyhept-2-enedioate (R06897, EC 4.2.1.-). Catalysed by 2-oxo-hept-3-ene-1,7-dioate hydratase: hpaH (I3J27_11160), hpaH (I3J27_36545).
* Succinate semialdehyde => Succinate. Succinate semialdehyde + NAD+ + H2O <=> Succinate + NADH + H+ (R00713, EC 1.2.1.16). Catalysed by succinate-semialdehyde dehydrogenase / glutarate-semialdehyde dehydrogenase: I3J27_00100, I3J27_03190, I3J27_12885, I3J27_14475.
* Succinate semialdehyde => Succinate. Succinate semialdehyde + NADP+ + H2O <=> Succinate + NADPH + H+ (R00714, EC 1.2.1.16, 1.2.1.79). Catalysed by succinate-semialdehyde dehydrogenase / glutarate-semialdehyde dehydrogenase: I3J27_00100, I3J27_03190, I3J27_12885, I3J27_14475.
* 2-Oxohept-3-enedioate => 2,4-Dihydroxyhept-2-enedioate. 2-Oxohept-3-enedioate + H2O <=> 2,4-Dihydroxyhept-2-enedioate (R04132, EC 4.2.1.-). Catalysed by 2-oxo-hept-3-ene-1,7-dioate hydratase: hpaH.
* Dopamine => 3,4-Dihydroxyphenylacetaldehyde. Dopamine + H2O + Oxygen <=> 3,4-Dihydroxyphenylacetaldehyde + Ammonia + Hydrogen peroxide (R04300, EC 1.4.3.4). Catalysed by monoamine oxidase: I3J27_05280.
* 3-Methoxytyramine => 3-Methoxy-4-hydroxyphenylacetaldehyde. 3-Methoxytyramine + H2O + Oxygen <=> 3-Methoxy-4-hydroxyphenylacetaldehyde + Hydrogen peroxide + Ammonia (R04890, EC 1.4.3.4). Catalysed by monoamine oxidase: I3J27_05280.
* L-Noradrenaline => 3,4-Dihydroxymandelaldehyde. L-Noradrenaline + H2O + Oxygen <=> 3,4-Dihydroxymandelaldehyde + Ammonia + Hydrogen peroxide (R02532, EC 1.4.3.4). Catalysed by monoamine oxidase: I3J27_05280.
* L-Normetanephrine => 3-Methoxy-4-hydroxyphenylglycolaldehyde. L-Normetanephrine + H2O + Oxygen <=> 3-Methoxy-4-hydroxyphenylglycolaldehyde + Ammonia + Hydrogen peroxide (R04893, EC 1.4.3.4). Catalysed by monoamine oxidase: I3J27_05280.
* L-Adrenaline => 3,4-Dihydroxymandelaldehyde. L-Adrenaline + H2O + Oxygen <=> 3,4-Dihydroxymandelaldehyde + Methylamine + Hydrogen peroxide (R02919, EC 1.4.3.4). Catalysed by monoamine oxidase: I3J27_05280.
* L-Metanephrine => 3-Methoxy-4-hydroxyphenylglycolaldehyde. L-Metanephrine + H2O + Oxygen <=> 3-Methoxy-4-hydroxyphenylglycolaldehyde + Hydrogen peroxide + Methylamine (R04894, EC 1.4.3.4). Catalysed by monoamine oxidase: I3J27_05280.
* 3,4-Dihydroxyphenylethyleneglycol <=> 3,4-Dihydroxymandelaldehyde. 3,4-Dihydroxyphenylethyleneglycol + NAD+ <=> 3,4-Dihydroxymandelaldehyde + NADH + H+ (R04880, EC 1.1.1.1). Catalysed by S-(hydroxymethyl)glutathione dehydrogenase / alcohol dehydrogenase: I3J27_27105; alcohol dehydrogenase, propanol-preferring: I3J27_16650.

The pathway described above: Tyrosine metabolism - Bradyrhizobium xenonodulans
KEGG pathway bxn00350
Class: Metabolism > Amino acid metabolism
